Organism: Jannaschia rubra. Proteins placed by automatic annotation (unreviewed entries).

Sub-pathway: (S)-dihydroorotate from bicarbonate
Step 1 of 3: carbamoyl-phosphate synthase (glutamine-hydrolyzing) (EC 6.3.5.5); glutaminase (EC 3.5.1.2). Genes: carA (JAN5088_01127, A0A0M6XNW1)
  hydrogencarbonate + L-glutamine + 2 ATP + H2O = carbamoyl phosphate + L-glutamate + 2 ADP + phosphate + 2 H(+) [RHEA:18633]
  L-glutamine + H2O = L-glutamate + NH4(+) [RHEA:15889]
Step 1 of 3: carbamoyl-phosphate synthase (glutamine-hydrolyzing) (EC 6.3.5.5); carbamoyl-phosphate synthase (ammonia) (EC 6.3.4.16). Genes: carB (JAN5088_00898, A0A0M6XPR6)
  hydrogencarbonate + L-glutamine + 2 ATP + H2O = carbamoyl phosphate + L-glutamate + 2 ADP + phosphate + 2 H(+) [RHEA:18633]
  hydrogencarbonate + NH4(+) + 2 ATP = carbamoyl phosphate + 2 ADP + phosphate + 2 H(+) [RHEA:18029]
Step 2 of 3: aspartate carbamoyltransferase (EC 2.1.3.2). Genes: pyrB (JAN5088_02478, A0A0M6XTV3)
  carbamoyl phosphate + L-aspartate = N-carbamoyl-L-aspartate + phosphate + H(+) [RHEA:20013]
Step 3 of 3: dihydroorotase (EC 3.5.2.3). Genes: pyrC_2 (JAN5088_02997, A0A0M6XW94)
  (S)-dihydroorotate + H2O = N-carbamoyl-L-aspartate + H(+) [RHEA:24296]

Sub-pathway: orotate from (S)-dihydroorotate (quinone route)
Step 1 of 1: dihydroorotate dehydrogenase (quinone) (EC 1.3.5.2). Genes: pyrD (JAN5088_01710, A0A0M6XP41)
  (S)-dihydroorotate + a quinone = orotate + a quinol [RHEA:30187]

Sub-pathway: UMP from orotate
Step 1 of 2: orotate phosphoribosyltransferase (EC 2.4.2.10). Genes: pyrE (JAN5088_02998, A0A0M6XVS2)
  orotidine 5'-phosphate + diphosphate = orotate + 5-phospho-alpha-D-ribose 1-diphosphate [RHEA:10380]
Step 2 of 2: orotidine-5'-phosphate decarboxylase (EC 4.1.1.23). Genes: pyrF (JAN5088_02394, A0A0M6XTQ6)
  orotidine 5'-phosphate + H(+) = UMP + CO2 [RHEA:11596]

Pathway: UMP biosynthesis via de novo pathway (pyrimidine metabolism) in Jannaschia rubra.
